Molybdopterin biosynthesis in Desulfovibrio litoralis DSM 11393

Class: Cofactor biosynthesis. Proteins placed by automatic annotation (unreviewed entries).

Member: molybdopterin synthase (EC 2.8.1.12). Genes: SAMN02745728_01181 (A0A1M7SRL4)
  2 [molybdopterin-synthase sulfur-carrier protein]-C-terminal-Gly-aminoethanethioate + cyclic pyranopterin phosphate + H2O = molybdopterin + 2 [molybdopterin-synthase sulfur-carrier protein]-C-terminal Gly-Gly + 2 H(+) [RHEA:26333]
Member: molybdopterin adenylyltransferase (EC 2.7.7.75). Genes: SAMN02745728_00477 (A0A1M7S5M4)
  molybdopterin + ATP + H(+) = adenylyl-molybdopterin + diphosphate [RHEA:31331]
Member: molybdopterin molybdotransferase (EC 2.10.1.1). Genes: SAMN02745728_00137 (A0A1M7RTP8), SAMN02745728_00456 (A0A1M7S625), SAMN02745728_02095 (A0A1M7TJ64)
  adenylyl-molybdopterin + molybdate = Mo-molybdopterin + AMP + H(+) [RHEA:35047]
Member: GTP 3',8-cyclase (EC 4.1.99.22). Genes: moaA (SAMN02745728_00233, A0A1M7RVQ2)
  GTP + AH2 + S-adenosyl-L-methionine = (8S)-3',8-cyclo-7,8-dihydroguanosine 5'-triphosphate + 5'-deoxyadenosine + L-methionine + A + H(+) [RHEA:49576]
Member: cyclic pyranopterin monophosphate synthase (EC 4.6.1.17). Genes: moaC (SAMN02745728_00572, A0A1M7S881)
  (8S)-3',8-cyclo-7,8-dihydroguanosine 5'-triphosphate = cyclic pyranopterin phosphate + diphosphate [RHEA:49580]
Other members. Genes: SAMN02745728_00436 (A0A1M7S1G1)
